A KEGG organism pathway
Organism: Rhopalosiphum maidis (corn leaf aphid) (Eukaryotes > Animals > Insects > other Insecta)
Derived from the reference map by orthology, which does not show that the pathway is active here.

Reaction sequence 1 (genes listed for only part of it)
Step 1: 4-Hydroxybenzoate + all-trans-Polyprenyl diphosphate => 4-Hydroxy-3-polyprenylbenzoate. all-trans-Polyprenyl diphosphate + 4-Hydroxybenzoate <=> 4-Hydroxy-3-polyprenylbenzoate + Diphosphate (R05000, EC 2.5.1.39). Catalysed by 4-hydroxybenzoate polyprenyltransferase: Coq2 (113558363).
Step 2: 4-Hydroxy-3-polyprenylbenzoate => 3,4-Dihydroxy-5-polyprenylbenzoate. 4-Hydroxy-3-polyprenylbenzoate + 2 Reduced [2Fe-2S] ferredoxin + Oxygen + 2 H+ <=> 3,4-Dihydroxy-5-polyprenylbenzoate + 2 Oxidized [2Fe-2S] ferredoxin + H2O (R08770, EC 1.14.15.45). Catalysed by 4-hydroxy-3-polyprenylbenzoate 5-hydroxylase / 2-methoxy-6-polyprenylphenol 4-hydroxylase: Coq6 (113560332).
Step 3: 3,4-Dihydroxy-5-polyprenylbenzoate => 3-Methoxy-4-hydroxy-5-polyprenylbenzoate. 3,4-Dihydroxy-5-polyprenylbenzoate + S-Adenosyl-L-methionine <=> 3-Methoxy-4-hydroxy-5-polyprenylbenzoate + S-Adenosyl-L-homocysteine (R08771, EC 2.1.1.114). Catalysed by polyprenyldihydroxybenzoate methyltransferase / 3-demethylubiquinol 3-O-methyltransferase: Coq3 (113560636).
Step 4: 3-Methoxy-4-hydroxy-5-polyprenylbenzoate => 2-Polyprenyl-6-methoxyphenol. 3-Methoxy-4-hydroxy-5-polyprenylbenzoate <=> 2-Polyprenyl-6-methoxyphenol + CO2 (R08772, EC 4.1.1.130). Catalysed by 4-hydroxy-3-methoxy-5-polyprenylbenzoate decarboxylase: Coq4 (113560988).
Step 5: 2-Polyprenyl-6-methoxyphenol => 2-Methoxy-6-all-trans-polyprenyl-1,4-benzoquinol. 2-Polyprenyl-6-methoxyphenol + 2 Reduced [2Fe-2S] ferredoxin + Oxygen + 2 H+ <=> 2-Methoxy-6-all-trans-polyprenyl-1,4-benzoquinol + 2 Oxidized [2Fe-2S] ferredoxin + H2O (R13426, EC 1.14.15.46). Catalysed by 4-hydroxy-3-polyprenylbenzoate 5-hydroxylase / 2-methoxy-6-polyprenylphenol 4-hydroxylase: Coq6.
Step 6: 2-Methoxy-6-all-trans-polyprenyl-1,4-benzoquinol => 5-Methoxy-2-methyl-3-(all-trans-polyprenyl)benzene-1,4-diol. S-Adenosyl-L-methionine + 2-Methoxy-6-all-trans-polyprenyl-1,4-benzoquinol <=> S-Adenosyl-L-homocysteine + 5-Methoxy-2-methyl-3-(all-trans-polyprenyl)benzene-1,4-diol (R09737, EC 2.1.1.201). Catalysed by 2-methoxy-6-polyprenyl-1,4-benzoquinol methylase: Coq5 (113555484).
Step 7: 5-Methoxy-2-methyl-3-(all-trans-polyprenyl)benzene-1,4-diol <=> 2-Polyprenyl-3-methyl-6-methoxy-1,4-benzoquinone. Reaction R13456. No gene is listed for this step.
Step 8: 2-Polyprenyl-3-methyl-6-methoxy-1,4-benzoquinone => 2-Polyprenyl-3-methyl-5-hydroxy-6-methoxy-1,4-benzoquinone. 2-Polyprenyl-3-methyl-6-methoxy-1,4-benzoquinone + NADH + Oxygen <=> 2-Polyprenyl-3-methyl-5-hydroxy-6-methoxy-1,4-benzoquinone + NAD+ + H2O (R13408, EC 1.14.13.253). Catalysed by 3-demethoxyubiquinone 3-hydroxylase (NADH): Coq7 (113557904).
Step 9: 2-Polyprenyl-3-methyl-5-hydroxy-6-methoxy-1,4-benzoquinone <=> Ubiquinone. 2-Polyprenyl-3-methyl-5-hydroxy-6-methoxy-1,4-benzoquinone + S-Adenosyl-L-methionine <=> Ubiquinone + S-Adenosyl-L-homocysteine (R08781, EC 2.1.1.64). Catalysed by polyprenyldihydroxybenzoate methyltransferase / 3-demethylubiquinol 3-O-methyltransferase: Coq3.

Further reactions
- 5-Methoxy-2-methyl-3-(all-trans-polyprenyl)benzene-1,4-diol => 3-Demethylubiquinol. 5-Methoxy-2-methyl-3-(all-trans-polyprenyl)benzene-1,4-diol + Reduced acceptor + Oxygen <=> 3-Demethylubiquinol + Acceptor + H2O (R12067, EC 1.14.99.60). Catalysed by 3-demethoxyubiquinol 3-hydroxylase: Coq7.
- Phylloquinol => Vitamin K1 epoxide. Gla protein + Vitamin K1 epoxide + H2O <=> Gla protein precursor + Phylloquinol + CO2 + Oxygen (R05144, EC 4.1.1.90). Catalysed by vitamin K-dependent gamma-carboxylase: 113548907.
- Vitamin K1 epoxide => Phylloquinone. Phylloquinone + Oxidized dithiothreitol + H2O <=> Vitamin K1 epoxide + Dithiothreitol (R03511, EC 1.17.4.4). Catalysed by vitamin-K-epoxide reductase (warfarin-sensitive): Vkor (113554155).
- Links 2-Polyprenyl-3-methyl-6-methoxy-1,4-benzoquinone and 2-Polyprenyl-3-methyl-5-hydroxy-6-methoxy-1,4-benzoquinone. 2-Polyprenyl-3-methyl-6-methoxy-1,4-benzoquinone + Reduced acceptor + Oxygen <=> 2-Polyprenyl-3-methyl-5-hydroxy-6-methoxy-1,4-benzoquinone + Acceptor + H2O (R08775, EC 1.14.13.-). Catalysed by 3-demethoxyubiquinol 3-hydroxylase: Coq7.
- Menaquinol => 2,3-Epoxymenaquinone. 2,3-Epoxymenaquinone + Gla protein + H2O <=> Menaquinol + Gla protein precursor + CO2 + Oxygen (R09991, EC 4.1.1.90). Catalysed by vitamin K-dependent gamma-carboxylase: 113548907.
- 2,3-Epoxymenaquinone => Menaquinone. 2,3-Epoxymenaquinone + Dithiothreitol <=> Menaquinone + Oxidized dithiothreitol + H2O (R09992, EC 1.17.4.4). Catalysed by vitamin-K-epoxide reductase (warfarin-sensitive): Vkor.
- 4-Coumarate => p-Coumaroyl-CoA. ATP + 4-Coumarate + CoA <=> AMP + Diphosphate + p-Coumaroyl-CoA (R01616, EC 6.2.1.12). Catalysed by 4-coumarate--CoA ligase: 113548855, pdgy (113552891), 113555308, 113558191, 113558656, 113559321.
- 2-Hexaprenyl-3-methyl-5-hydroxy-6-methoxy-1,4-benzoquinone => Ubiquinone. 2-Hexaprenyl-3-methyl-5-hydroxy-6-methoxy-1,4-benzoquinone + S-Adenosyl-L-methionine <=> Ubiquinone-6 + S-Adenosyl-L-homocysteine (R02175, EC 2.1.1.64). Catalysed by polyprenyldihydroxybenzoate methyltransferase / 3-demethylubiquinol 3-O-methyltransferase: Coq3.
- S-Adenosyl-L-methionine + 3-Demethylubiquinone-9 <=> S-Adenosyl-L-homocysteine + Ubiquinone-9 (R07235, EC 2.1.1.64). Catalysed by polyprenyldihydroxybenzoate methyltransferase / 3-demethylubiquinol 3-O-methyltransferase: Coq3.
- 2-Polyprenyl-6-methoxyphenol + Oxygen <=> 2-Polyprenyl-6-methoxy-1,4-benzoquinone + H2O (R08773, EC 1.14.13.-). Catalysed by 4-hydroxy-3-polyprenylbenzoate 5-hydroxylase / 2-methoxy-6-polyprenylphenol 4-hydroxylase: Coq6.
- 2-Polyprenyl-6-methoxy-1,4-benzoquinone + S-Adenosyl-L-methionine <=> 2-Polyprenyl-3-methyl-6-methoxy-1,4-benzoquinone + S-Adenosyl-L-homocysteine (R08774). Catalysed by 2-methoxy-6-polyprenyl-1,4-benzoquinol methylase: Coq5.

Compounds on the reference map, across all species
L-Tyrosine; 4-Hydroxybenzoate; p-Coumaroyl-CoA; Chorismate; Geranyl diphosphate; Geranylgeranyl diphosphate; Ubiquinol; Ubiquinone; trans-Cinnamate; Homogentisate; 4-Coumarate; Menaquinone; Isochorismate; 3-(4-Hydroxyphenyl)pyruvate; Phylloquinone; alpha-Tocopherol; gamma-Tocopherol; 2-Succinylbenzoate; 4-Hydroxybenzoyl-CoA; 2-Succinylbenzoyl-CoA; Phylloquinol; 1,4-Dihydroxy-2-naphthoate; (R)-3-(4-Hydroxyphenyl)lactate; 4-(beta-D-Glucosyloxy)benzoate; all-trans-Nonaprenyl diphosphate; Phytyl diphosphate; 2-Polyprenylphenol; (1R,6R)-6-Hydroxy-2-succinylcyclohexa-2,4-diene-1-carboxylate; Menaquinol; all-trans-Polyprenyl diphosphate; 4-Hydroxy-3-polyprenylbenzoate; Vitamin K1 epoxide; Spirodilactone; Geranylhydroquinone; 2-Phytyl-1,4-naphthoquinone; delta-Tocopherol; beta-Tocopherol; alpha-Tocotrienol; beta-Tocotrienol; gamma-Tocotrienol; delta-Tocotrienol; 1,4-Dihydroxy-2-naphthoyl-CoA; 2-Methyl-6-phytylquinol; 2,3-Dimethyl-5-phytylquinol; 2-Succinyl-5-enolpyruvyl-6-hydroxy-3-cyclohexene-1-carboxylate; Plastoquinol-9; Futalosine; Dehypoxanthine futalosine; Cyclic dehypoxanthine futalosine; 1,4-Dihydroxy-6-naphthoate; Shikonin; 2-Polyprenyl-6-hydroxyphenol; 2-Polyprenyl-6-methoxyphenol; 3,4-Dihydroxy-5-polyprenylbenzoate; 3-Methoxy-4-hydroxy-5-polyprenylbenzoate; 2-Polyprenyl-3-methyl-6-methoxy-1,4-benzoquinone; 2-Polyprenyl-3-methyl-5-hydroxy-6-methoxy-1,4-benzoquinone; 2-Methyl-6-solanyl-1,4-benzoquinol; Geranyl-hydroxybenzoate; 3''-Hydroxy-geranylhydroquinone; Deoxyshikonin; Dihydroechinofuran; Dihydroshikonofuran; Demethylmenaquinol; 2-Methoxy-6-all-trans-polyprenyl-1,4-benzoquinol; 5-Methoxy-2-methyl-3-(all-trans-polyprenyl)benzene-1,4-diol; 2,3-Epoxymenaquinone; 6-Geranylgeranyl-2-methylbenzene-1,4-diol; 6-Geranylgeranyl-2,3-dimethylbenzene-1,4-diol; 3-[(1-Carboxyvinyl)oxy]benzoate; 6-Amino-6-deoxyfutalosine; Demethylphylloquinol; 3-Demethylubiquinol; 2-Carboxy-1,4-naphthoquinone

This pathway is Ubiquinone and other terpenoid-quinone biosynthesis - Rhopalosiphum maidis (corn leaf aphid).
KEGG pathway rmd00130
Class: Metabolism > Metabolism of cofactors and vitamins

Ubiquinone (UQ), also called coenzyme Q, and plastoquinone (PQ) are electron carriers in oxidative phosphorylation and photosynthesis, respectively. The quinoid nucleus of ubiquinone is derived from the shikimate pathway; 4-hydroxybenzoate is directly formed from chorismate in bacteria, while it can be formed from either chorismate or tyrosine in yeast. The following biosynthesis of terpenoid moiety involves reactions of prenylation, decarboxylation, and three hydroxylations alternating with three methylations. The order of these reactions are somewhat different between bacteria and yeast. Phylloquinone (vitamin K1), menaquinone (vitamin K2), and tocopherol (vitamin E) are fat-soluble vitamins. Phylloquinone is a compound present in all photosynthetic plants serving as a cofactor for photosystem I-mediated electron transport. Menaquinone is an obligatory component of the electron-transfer pathway in bacteria.

Modules complete in this genome
- Ubiquinone biosynthesis, eukaryotes, 4-hydroxybenzoate + polyprenyl-PP => ubiquinone (M00128)

Related pathways
- Oxidative phosphorylation; Phenylalanine, tyrosine and tryptophan biosynthesis; Terpenoid backbone biosynthesis
